Organism: Panicum hallii
Source: MapMan bin assignment (PLAZA 5.0)

Genes assigned to this bin (4):
Pahal.3G109300, Pahal.5G383900, Pahal.5G401500, Pahal.9G071100

MapMan bin: Coenzyme metabolism > S-adenosyl methionine (SAM) cycle > S-adenosyl methionine synthetase
Identifier: 7.3.1
Parent bin: Coenzyme metabolism > S-adenosyl methionine (SAM) cycle
